A KEGG organism pathway
Organism: Mustela putorius furo (domestic ferret) (Eukaryotes > Animals > Mammals > Carnivora)
Derived from the reference map by orthology, which does not show that the pathway is active here.

Interactions and regulation (reference wiring, genes placed by orthology):
- Key: -> activation, -| inhibition, => induced expression, =| repressed expression, --- binding, -+- dissociation, ..> indirect effect, -/- lost interaction, ... state change.
- Calcium cation -> CASR
- CASR -> GNAI1/GNAI2/GNAI3; GNAQ/GNA11
- GNAI1/GNAI2/GNAI3 -| ADCY1 group (ADCY1, ADCY2, ADCY3, ADCY4, ADCY5, ADCY6, ADCY7, ADCY8, ADCY9)
- ADCY1 group -> 3',5'-Cyclic AMP
- GNAQ/GNA11 -> PLCB2 group (PLCB2, PLCB1, PLCB4, PLCB3)
- PLCB2 group -> D-myo-Inositol 1,4,5-trisphosphate
- D-myo-Inositol 1,4,5-trisphosphate -> ITPR1/ITPR2/ITPR3
- GCM2/GCM1 => PTH
- MAFB => PTH
- GATA3 => PTH
- SP1 => PTH
- FGF23 -> FGFR1
- FGFR1 --- KL
- Calcitriol -> VDR
- VDR =| PTH
- MAPK1/MAPK3 -> EGR1
- EGR1 =| PTH
- the complex of FGFR1 + KL -> MAPK1/MAPK3 (indirect effect)
- MAPK1/MAPK3 -> SGK1 (phosphorylation)
- MAPK1/MAPK3 -| 101674682 [CYP27B1] (indirect effect)
- MAPK1/MAPK3 -> 101678691 [CYP24A1] (indirect effect)
- SGK1 -> WNK1 group (WNK1, WNK3, WNK4, WNK2); NHERF1 (phosphorylation)
- WNK1 group -> TRPV5; STK39/OXSR1 (phosphorylation)
- STK39/OXSR1 -> SLC12A3 (phosphorylation)
- Calcium cation -> PRKCA/PRKCB/PRKCG
- PRKCA/PRKCB/PRKCG -> TRPV5; NHERF1 (phosphorylation)
- SLC34A2/SLC34A3/SLC34A1 --- NHERF1
- PTH -> PTH1R
- PTH1R -> ARRB1/ARRB2; GNAQ/GNA11; GNAS/106003427 [GNAS]; GNA12/GNA13; GNAI1/GNAI2/GNAI3
- PLCB2 group -> Diacylglycerol
- Diacylglycerol -> PRKCA/PRKCB/PRKCG
- GNA12/GNA13 -> ARHGEF1/ARHGEF11/AKAP13
- ARHGEF1/ARHGEF11/AKAP13 -> RHOA
- RHOA -> PLD1/PLD2
- GNAS/106003427 [GNAS] -> ADCY1 group
- 3',5'-Cyclic AMP -> PRKACA/PRKACB
- PRKACA/PRKACB -> 101674682 [CYP27B1] (indirect effect)
- PRKACA/PRKACB -| 101678691 [CYP24A1]; MEF2A/MEF2C/MEF2D (indirect effect)
- PRKACA/PRKACB -> TRPV5; NHERF1; NACA; CREB1 group (CREB1, ATF2, CREB3L3, CREB3, CREB3L4, CREB3L1, CREB3L2, ATF4, CREB5, ATF6B, 101694124 [ATF4]); RUNX2 (phosphorylation)
- PRKACA/PRKACB => NR4A2 (indirect effect)
- NR4A2 => FGF23
- MEF2A/MEF2C/MEF2D => SOST
- RUNX2 => MMP13
- CREB1 group => TNFSF11/101672512 [TNFSF11]; BCL2; CDKN1A; FOS
- ARRB1/ARRB2 -> ARAF/BRAF/RAF1
- ARAF/BRAF/RAF1 -> MAP2K1 (phosphorylation)
- MAP2K1 -> MAPK1/MAPK3 (phosphorylation)
- GNAI1/GNAI2/GNAI3 -> MMP14 group (MMP14, MMP15, MMP16, MMP17, MMP24, MMP25)
- MMP14 group -> HBEGF
- HBEGF -> EGFR
- EGFR -> MAPK1/MAPK3 (indirect effect)
- PTHLH -> PTH1R
- the complex of NACA + JUND => BGLAP; LRP5/LRP6
- FOS --- RUNX2

Genes:
- PLD1 (101672904): phospholipase D1 isoform X3 [K01115; EC 3.1.4.4]
- PLD2 (101690285): phospholipase D2 [K01115; EC 3.1.4.4]
- BCL2 (101681308): apoptosis regulator Bcl-2 [K02161]
- PRKCA (101679339): protein kinase C alpha type isoform X1 [K02677; EC 2.7.11.13]
- LRP5 (101674621): low-density lipoprotein receptor-related protein 5 [K03068]
- LRP6 (101692817): low-density lipoprotein receptor-related protein 6 [K03068]
- NACA (101670897): nascent polypeptide-associated complex subunit alpha [K03626]
- PRKACA (101681986): cAMP-dependent protein kinase catalytic subunit alpha isoform X1 [K04345; EC 2.7.11.11]
- PRKACB (101692436): cAMP-dependent protein kinase catalytic subunit beta isoform X1 [K04345; EC 2.7.11.11]
- GNA12 (101677577): guanine nucleotide-binding protein subunit alpha-12 [K04346]
- EGFR (101685824): epidermal growth factor receptor [K04361; EC 2.7.10.1]
- FGFR1 (101691149): fibroblast growth factor receptor 1 isoform X1 [K04362; EC 2.7.10.1]
- BRAF (101671970): serine/threonine-protein kinase B-raf isoform X1 [K04365; EC 2.7.11.1]
- RAF1 (101690482): RAF proto-oncogene serine/threonine-protein kinase isoform X1 [K04366; EC 2.7.11.1]
- MAP2K1 (101680975): dual specificity mitogen-activated protein kinase kinase 1 isoform X1 [K04368; EC 2.7.12.2]
- MAPK1 (101671073): mitogen-activated protein kinase 1 [K04371; EC 2.7.11.24]
- MAPK3 (101679748): mitogen-activated protein kinase 3 [K04371; EC 2.7.11.24]
- ATF4 (101680524): cyclic AMP-dependent transcription factor ATF-4 [K04374]
- 101694124: cyclic AMP-dependent transcription factor ATF-4 [K04374]
- FOS (101685236): proto-oncogene c-Fos [K04379]
- ARRB1 (101685574): beta-arrestin-1 isoform X1 [K04439]
- ARRB2 (101686674): beta-arrestin-2 [K04439]
- JUND (101685125): transcription factor jun-D [K04449]
- ATF2 (101690544): cyclic AMP-dependent transcription factor ATF-2 isoform X1 [K04450]
- MEF2C (101686957): myocyte-specific enhancer factor 2C isoform X1 [K04454]
- RHOA (101679891): transforming protein RhoA [K04513]
- PTH1R (101682218): parathyroid hormone receptor 1 [K04585]
- CASR (101686145): calcium-sensing receptor [K04612]
- GNAI1 (101674354): guanine nucleotide-binding protein G(i) subunit alpha-1 isoform X1 [K04630]
- GNAI2 (101687914): guanine nucleotide-binding protein G(i) subunit alpha-2 [K04630]
- GNAI3 (101691741): guanine nucleotide-binding protein G(k) subunit alpha [K04630]
- GNAS (101694142): guanine nucleotide-binding protein G(s) subunit alpha [K04632]
- 106003427: guanine nucleotide-binding protein G(s) subunit alpha [K04632]
- GNAQ (101674115): guanine nucleotide-binding protein G(q) subunit alpha isoform X1 [K04634]
- GNA11 (101681131): guanine nucleotide-binding protein subunit alpha-11 [K04635]
- GNA13 (101676878): guanine nucleotide-binding protein subunit alpha-13 [K04639]
- SP1 (101686835): transcription factor Sp1 [K04684]
- ITPR1 (101677799): inositol 1,4,5-trisphosphate receptor type 1 isoform X1 [K04958]
- ITPR2 (101684131): inositol 1,4,5-trisphosphate receptor type 2 [K04959]
- ITPR3 (101688102): inositol 1,4,5-trisphosphate receptor type 3 [K04960]
- TRPV5 (101680704): transient receptor potential cation channel subfamily V member 5 [K04974]
- PTH (101690921): parathyroid hormone [K05261]
- 101672512: tumor necrosis factor ligand superfamily member 11 [K05473]
- TNFSF11 (101682798): tumor necrosis factor ligand superfamily member 11 isoform X1 [K05473]
- PLCB2 (101673753): 1-phosphatidylinositol 4,5-bisphosphate phosphodiesterase beta-2 isoform X1 [K05858; EC 3.1.4.11]
- PLCB1 (101678347): 1-phosphatidylinositol 4,5-bisphosphate phosphodiesterase beta-1 isoform X2 [K05858; EC 3.1.4.11]
- PLCB4 (101679345): 1-phosphatidylinositol 4,5-bisphosphate phosphodiesterase beta-4 isoform X1 [K05858; EC 3.1.4.11]
- PLCB3 (101687768): 1-phosphatidylinositol 4,5-bisphosphate phosphodiesterase beta-3 [K05858; EC 3.1.4.11]
- CREB1 (101677618): cyclic AMP-responsive element-binding protein 1 isoform X1 [K05870]
- CDKN1A (101671066): cyclin-dependent kinase inhibitor 1 [K06625]
- 101678691: 1,25-dihydroxyvitamin D(3) 24-hydroxylase, mitochondrial [K07436; EC 1.14.15.16]
- 101674682: 25-hydroxyvitamin D-1 alpha hydroxylase, mitochondrial isoform X2 [K07438; EC 1.14.15.18]
- MMP14 (101689912): matrix metalloproteinase-14 [K07763; EC 3.4.24.80]
- MMP13 (101687929): matrix metalloproteinase-13 (collagenase 3) [K07994; EC 3.4.24.-]
- MMP15 (101670574): matrix metalloproteinase-15 (membrane-inserted) [K07995; EC 3.4.24.-]
- MMP16 (101684091): matrix metalloproteinase-16 (membrane-inserted) [K07996; EC 3.4.24.-]
- MMP17 (101687805): matrix metalloproteinase-17 (membrane-inserted) [K07997; EC 3.4.24.-]
- MMP24 (101694574): matrix metalloproteinase-24 (membrane-inserted) [K08002; EC 3.4.24.-]
- MMP25 (101693087): matrix metalloproteinase-25 (membrane-inserted) [K08003; EC 3.4.24.-]
- ADCY1 (101676834): adenylate cyclase type 1 isoform X1 [K08041; EC 4.6.1.1]
- ADCY2 (101674868): LOW QUALITY PROTEIN: adenylate cyclase type 2 [K08042; EC 4.6.1.1]
- ADCY3 (101671296): adenylate cyclase type 3 isoform X1 [K08043; EC 4.6.1.1]
- ADCY4 (101676211): adenylate cyclase type 4 isoform X1 [K08044; EC 4.6.1.1]
- ADCY5 (101673819): adenylate cyclase type 5 [K08045; EC 4.6.1.1]
- ADCY6 (101676713): adenylate cyclase type 6 [K08046; EC 4.6.1.1]
- ADCY7 (101684190): adenylate cyclase type 7 isoform X1 [K08047; EC 4.6.1.1]
- ADCY8 (101693988): adenylate cyclase type 8 isoform X1 [K08048; EC 4.6.1.1]
- ADCY9 (101680942): adenylate cyclase type 9 [K08049; EC 4.6.1.1]
- HBEGF (101688241): proheparin-binding EGF-like growth factor [K08523]
- RXRA (101685997): retinoic acid receptor RXR-alpha isoform X1 [K08524]
- RXRB (101679943): retinoic acid receptor RXR-beta isoform X1 [K08525]
- RXRG (101693923): retinoic acid receptor RXR-gamma isoform X1 [K08526]
- VDR (101685653): vitamin D3 receptor [K08539]
- NR4A2 (101680736): nuclear receptor subfamily 4 group A member 2 isoform X1 [K08558]
- STK39 (101693159): STE20\/SPS1-related proline-alanine-rich protein kinase isoform X1 [K08835; EC 2.7.11.1]
- OXSR1 (101693319): serine\/threonine-protein kinase OSR1 [K08835; EC 2.7.11.1]
- ARAF (101687799): serine/threonine-protein kinase A-Raf isoform X1 [K08845; EC 2.7.11.1]
- WNK1 (101674210): serine\/threonine-protein kinase WNK1 isoform X9 [K08867; EC 2.7.11.1]
- WNK3 (101678384): serine\/threonine-protein kinase WNK3 isoform X1 [K08867; EC 2.7.11.1]
- WNK4 (101681893): serine\/threonine-protein kinase WNK4 isoform X1 [K08867; EC 2.7.11.1]
- WNK2 (101682238): serine\/threonine-protein kinase WNK2 [K08867; EC 2.7.11.1]
- MAFB (101679042): transcription factor MAFB [K09036]
- CREB5 (101677234): cyclic AMP-responsive element-binding protein 5 [K09047]
- CREB3L3 (101679245): cyclic AMP-responsive element-binding protein 3-like protein 3 isoform X1 [K09048]
- CREB3 (101681981): cyclic AMP-responsive element-binding protein 3 [K09048]
- CREB3L4 (101684712): cyclic AMP-responsive element-binding protein 3-like protein 4 isoform X1 [K09048]
- CREB3L1 (101685244): cyclic AMP-responsive element-binding protein 3-like protein 1 [K09048]
- CREB3L2 (101688320): cyclic AMP-responsive element-binding protein 3-like protein 2 isoform X2 [K09048]
- ATF6B (101688202): cyclic AMP-dependent transcription factor ATF-6 beta [K09049]
- EGR1 (101675369): early growth response protein 1 [K09203]
- MEF2A (101685909): MADS-box transcription enhancer factor 2A [K09260]
- MEF2D (101686281): MADS-box transcription enhancer factor 2D [K09262]
- RUNX2 (101681651): runt-related transcription factor 2 isoform X1 [K09278]
- ARHGEF1 (101676161): rho guanine nucleotide exchange factor 1 isoform X1 [K12330]
- ARHGEF11 (101691961): rho guanine nucleotide exchange factor 11 isoform X1 [K12331]
- PDE4C (101678596): cAMP-specific 3',5'-cyclic phosphodiesterase 4C isoform X1 [K13293; EC 3.1.4.53]
- PDE4A (101679538): cAMP-specific 3',5'-cyclic phosphodiesterase 4A isoform X1 [K13293; EC 3.1.4.53]
- PDE4D (101682441): cAMP-specific 3',5'-cyclic phosphodiesterase 4D isoform X1 [K13293; EC 3.1.4.53]
- PDE4B (101686973): LOW QUALITY PROTEIN: cAMP-specific 3',5'-cyclic phosphodiesterase 4B [K13293; EC 3.1.4.53]
- SGK1 (101678505): serine/threonine-protein kinase Sgk1 isoform X1 [K13302; EC 2.7.11.1]
- NHERF1 (101675183): Na(+)/H(+) exchange regulatory cofactor NHE-RF1 [K13365]
- SLC12A3 (101681872): solute carrier family 12 member 3 isoform X1 [K14426]
- SLC34A2 (101684275): sodium-dependent phosphate transport protein 2B [K14683]
- SLC34A3 (101687344): sodium-dependent phosphate transport protein 2C isoform X6 [K14683]
- SLC34A1 (101687536): sodium-dependent phosphate transport protein 2A isoform X1 [K14683]
- KL (101692126): klotho [K14756; EC 3.2.1.31]
- AKAP13 (101689891): A-kinase anchor protein 13 [K16529]
- SOST (101691855): sclerostin [K16834]
- GATA3 (101690659): GATA-binding protein 3 [K17895]
- PRKCB (101680372): protein kinase C beta type isoform X1 [K19662; EC 2.7.11.13]
- PRKCG (101671536): protein kinase C gamma type [K19663; EC 2.7.11.13]
- GCM2 (101676502): chorion-specific transcription factor GCM [K21598]
- GCM1 (101691386): chorion-specific transcription factor GCM [K21598]
- FGF23 (101683475): fibroblast growth factor 23 [K22428]
- PTHLH (101681346): parathyroid hormone-related hormone [K22608]
- BGLAP (101680169): osteocalcin [K22609]

Name of this pathway: Parathyroid hormone synthesis, secretion and action - Mustela putorius furo (domestic ferret)
KEGG pathway mpuf04928
Class: Organismal Systems > Endocrine system
